# One carbon pool by folate - Shewanella bicestrii
KEGG pathway sbj00670
Organism: Shewanella bicestrii (Prokaryotes > Bacteria > other Gammaproteobacteria > Shewanella)
Projected from a reference pathway through KEGG orthologs, so not all of it need apply to this organism.
Class: Metabolism > Metabolism of cofactors and vitamins

C1-unit interconversion, prokaryotes (module M00140, complete in this genome)
1) Tetrahydrofolate <=> 5,10-Methylenetetrahydrofolate. 5,10-Methylenetetrahydrofolate + Glycine + H2O <=> Tetrahydrofolate + L-Serine (R00945, EC 2.1.2.1). Catalysed by glycine hydroxymethyltransferase: glyA (CF168_15230).
2) 5,10-Methylenetetrahydrofolate <=> 5,10-Methenyltetrahydrofolate. 5,10-Methylenetetrahydrofolate + NADP+ <=> 5,10-Methenyltetrahydrofolate + NADPH (R01220, EC 1.5.1.5). Catalysed by methylenetetrahydrofolate dehydrogenase (NADP+) / methenyltetrahydrofolate cyclohydrolase: CF168_07590.
3) 5,10-Methenyltetrahydrofolate <=> 10-Formyltetrahydrofolate. 5,10-Methenyltetrahydrofolate + H2O <=> 10-Formyltetrahydrofolate + H+ (R01655, EC 3.5.4.9). Catalysed by methylenetetrahydrofolate dehydrogenase (NADP+) / methenyltetrahydrofolate cyclohydrolase: CF168_07590.
4) 10-Formyltetrahydrofolate <=> Tetrahydrofolate. Tetrahydrofolate + Formate + ATP <=> ADP + Orthophosphate + 10-Formyltetrahydrofolate (R00943, EC 6.3.4.3). Catalysed by formate--tetrahydrofolate ligase: CF168_18045.

Further reactions
L-Methionine => S-Adenosyl-L-methionine. Orthophosphate + Diphosphate + S-Adenosyl-L-methionine <=> ATP + L-Methionine + H2O (R00177, EC 2.5.1.6). Catalysed by S-adenosylmethionine synthetase: CF168_02250, CF168_04020.
5-Methyltetrahydrofolate <=> Tetrahydrofolate. 5-Methyltetrahydrofolate + L-Homocysteine <=> Tetrahydrofolate + L-Methionine (R00946, EC 2.1.1.13). Catalysed by 5-methyltetrahydrofolate--homocysteine methyltransferase: CF168_04345.
Tetrahydrofolate <=> 5,10-Methylenetetrahydrofolate. [Protein]-S8-aminomethyldihydrolipoyllysine + Tetrahydrofolate <=> Dihydrolipoylprotein + 5,10-Methylenetetrahydrofolate + Ammonia (R04125, EC 2.1.2.10). Catalysed by glycine cleavage system T protein (aminomethyltransferase): gcvT (CF168_03285).
5,10-Methylenetetrahydrofolate <=> Dihydrofolate. dUMP + 5,10-Methylenetetrahydrofolate <=> Dihydrofolate + dTMP (R02101, EC 2.1.1.45). Catalysed by thymidylate synthase: CF168_05655.
Dihydrofolate <=> Tetrahydrofolate. Tetrahydrofolate + NAD+ <=> Dihydrofolate + NADH + H+ (R00936, EC 1.5.1.3). Catalysed by dihydrofolate reductase: CF168_04690; dihydromonapterin reductase / dihydrofolate reductase: CF168_03250.
Dihydrofolate <=> Tetrahydrofolate. Tetrahydrofolate + NADP+ <=> Dihydrofolate + NADPH + H+ (R00939, EC 1.5.1.3). Catalysed by dihydrofolate reductase: CF168_04690; dihydromonapterin reductase / dihydrofolate reductase: CF168_03250.
5,10-Methylenetetrahydrofolate => 5-Methyltetrahydrofolate. 5-Methyltetrahydrofolate + NAD+ <=> 5,10-Methylenetetrahydrofolate + NADH + H+ (R07168, EC 1.5.1.54). Catalysed by methylenetetrahydrofolate reductase (NADH): metF (CF168_02730).
5,10-Methenyltetrahydrofolate => Folinic acid. Folinic acid <=> 5,10-Methenyltetrahydrofolate + H2O (R02300, EC 2.1.2.10). Catalysed by glycine cleavage system T protein (aminomethyltransferase): gcvT.
Folinic acid => 5,10-Methenyltetrahydrofolate. ATP + Folinic acid + H+ <=> ADP + Orthophosphate + 5,10-Methenyltetrahydrofolate (R02301, EC 6.3.3.2). Catalysed by 5-formyltetrahydrofolate cyclo-ligase: CF168_03255.
5,10-Methenyltetrahydrofolate => Tetrahydrofolate. 5'-Phosphoribosylglycinamide + 5,10-Methenyltetrahydrofolate + H2O <=> 5'-Phosphoribosyl-N-formylglycinamide + Tetrahydrofolate (R04326, EC 2.1.2.2). Catalysed by phosphoribosylglycinamide formyltransferase 1: CF168_08175.
10-Formyltetrahydrofolate => Tetrahydrofolate. 10-Formyltetrahydrofolate + H2O <=> Formate + Tetrahydrofolate (R00944, EC 3.5.1.10). Catalysed by formyltetrahydrofolate deformylase: purU (CF168_06795).
10-Formyltetrahydrofolate <=> Tetrahydrofolate. 10-Formyltetrahydrofolate + 5'-Phosphoribosylglycinamide <=> Tetrahydrofolate + 5'-Phosphoribosyl-N-formylglycinamide (R04325, EC 2.1.2.2). Catalysed by phosphoribosylglycinamide formyltransferase 1: CF168_08175.
10-Formyltetrahydrofolate <=> Tetrahydrofolate. 10-Formyltetrahydrofolate + 1-(5'-Phosphoribosyl)-5-amino-4-imidazolecarboxamide <=> Tetrahydrofolate + 1-(5'-Phosphoribosyl)-5-formamido-4-imidazolecarboxamide (R04560, EC 2.1.2.3). Catalysed by phosphoribosylaminoimidazolecarboxamide formyltransferase / IMP cyclohydrolase: purH (CF168_18610).
Folate => Tetrahydrofolate. Tetrahydrofolate + 2 NAD+ <=> Folate + 2 NADH + 2 H+ (R00937, EC 1.5.1.3). Catalysed by dihydrofolate reductase: CF168_04690.
Folate => Tetrahydrofolate. Tetrahydrofolate + 2 NADP+ <=> Folate + 2 NADPH + 2 H+ (R00940, EC 1.5.1.3). Catalysed by dihydrofolate reductase: CF168_04690.
Folate <=> Dihydrofolate. Dihydrofolate + NAD+ <=> Folate + NADH + H+ (R02235, EC 1.5.1.3). Catalysed by dihydrofolate reductase: CF168_04690.
Folate <=> Dihydrofolate. Dihydrofolate + NADP+ <=> Folate + NADPH + H+ (R02236, EC 1.5.1.3). Catalysed by dihydrofolate reductase: CF168_04690.

Other genes on the map
CF168_03295: glycine dehydrogenase (aminomethyl-transferring) [K00281; EC 1.4.4.2]
lpdA (CF168_18680): dihydrolipoyl dehydrogenase [K00382; EC 1.8.1.4]
gcvH (CF168_03290): glycine cleavage system protein H [K02437]

Modules complete in this genome
Tetrahydrofolate biosynthesis, GTP => THF (M00126)
C1-unit interconversion, prokaryotes (M00140)
Glycine cleavage system (M00621)
